Pathway: Terpenoid backbone biosynthesis - Terrisporobacter vanillatitrophus
KEGG pathway tvt00900
Organism: Terrisporobacter vanillatitrophus (Prokaryotes > Bacteria > Clostridia > Terrisporobacter)
Genes are placed on KEGG's reference pathway by orthology. The organism may not use every step.
Only part of this genome's gene assignments is listed here.
Class: Metabolism > Metabolism of terpenoids and polyketides

Terpenoids, also known as isoprenoids, are a large class of natural products consisting of isoprene (C5) units. There are two biosynthetic pathways, the mevalonate pathway and the non-mevalonate pathway or the MEP/DOXP pathway, for the terpenoid building blocks: isopentenyl diphosphate (IPP) and dimethylallyl diphosphate (DMAPP). The action of prenyltransferases then generates higher-order building blocks: geranyl diphosphate (GPP), farsenyl diphosphate (FPP), and geranylgeranyl diphosphate (GGPP), which are the precursors of monoterpenoids (C10), sesquiterpenoids (C15), and diterpenoids (C20), respectively. Condensation of these building blocks gives rise to the precursors of sterols (C30) and carotenoids (C40). The MEP/DOXP pathway is absent in higher animals and fungi, but in green plants the MEP/DOXP and mevalonate pathways co-exist in separate cellular compartments. The MEP/DOXP pathway, operating in the plastids, is responsible for the formation of essential oil monoterpenes and linalyl acetate, some sesquiterpenes, diterpenes, and carotenoids and phytol. The mevalonate pathway, operating in the cytosol, gives rise to triterpenes, sterols, and most sesquiterpenes.

C5 isoprenoid biosynthesis, non-mevalonate pathway (module M00096, partly present):
Step 1: D-Glyceraldehyde 3-phosphate + Pyruvate <=> 1-Deoxy-D-xylulose 5-phosphate. Pyruvate + D-Glyceraldehyde 3-phosphate <=> 1-Deoxy-D-xylulose 5-phosphate + CO2 (R05636, EC 2.2.1.7). Catalysed by 1-deoxy-D-xylulose-5-phosphate synthase: dxs_1 (TVTCOM_16990), dxs_2 (TVTCOM_28610).
Step 2: 1-Deoxy-D-xylulose 5-phosphate => 2-C-Methyl-D-erythritol 4-phosphate. 2-C-Methyl-D-erythritol 4-phosphate + NADP+ <=> 1-Deoxy-D-xylulose 5-phosphate + NADPH + H+ (R05688, EC 1.1.1.267). Catalysed by 1-deoxy-D-xylulose-5-phosphate reductoisomerase: dxr (TVTCOM_13510).
Step 3: 2-C-Methyl-D-erythritol 4-phosphate => 4-(Cytidine 5'-diphospho)-2-C-methyl-D-erythritol. Reaction R05633.
Step 4: 4-(Cytidine 5'-diphospho)-2-C-methyl-D-erythritol => 2-Phospho-4-(cytidine 5'-diphospho)-2-C-methyl-D-erythritol. 4-(Cytidine 5'-diphospho)-2-C-methyl-D-erythritol + ATP <=> 2-Phospho-4-(cytidine 5'-diphospho)-2-C-methyl-D-erythritol + ADP (R05634, EC 2.7.1.148). Catalysed by 4-diphosphocytidyl-2-C-methyl-D-erythritol kinase: ispE (TVTCOM_38510).
Step 5: 2-Phospho-4-(cytidine 5'-diphospho)-2-C-methyl-D-erythritol => 2-C-Methyl-D-erythritol 2,4-cyclodiphosphate. 2-Phospho-4-(cytidine 5'-diphospho)-2-C-methyl-D-erythritol <=> 2-C-Methyl-D-erythritol 2,4-cyclodiphosphate + CMP (R05637, EC 4.6.1.12). Catalysed by 2-C-methyl-D-erythritol 2,4-cyclodiphosphate synthase: ispF (TVTCOM_00960).
Step 6: 2-C-Methyl-D-erythritol 2,4-cyclodiphosphate => 1-Hydroxy-2-methyl-2-butenyl 4-diphosphate. 2-C-Methyl-D-erythritol 2,4-cyclodiphosphate + 2 Reduced ferredoxin <=> 1-Hydroxy-2-methyl-2-butenyl 4-diphosphate + H2O + 2 Oxidized ferredoxin (R08689, EC 1.17.7.1). Catalysed by (E)-4-hydroxy-3-methylbut-2-enyl-diphosphate synthase: ispG (TVTCOM_13530). Alternatively: 1-Hydroxy-2-methyl-2-butenyl 4-diphosphate + H2O + Oxidized flavodoxin <=> 2-C-Methyl-D-erythritol 2,4-cyclodiphosphate + Reduced flavodoxin (R10859, EC 1.17.7.3). Catalysed by (E)-4-hydroxy-3-methylbut-2-enyl-diphosphate synthase: ispG.
Step 7: 1-Hydroxy-2-methyl-2-butenyl 4-diphosphate => Isopentenyl diphosphate. Reaction R05884.
Step 8: Isopentenyl diphosphate <=> Dimethylallyl diphosphate. Reaction R01123.

C10-C20 isoprenoid biosynthesis, bacteria (module M00364, partly present):
Step 1: Dimethylallyl diphosphate + Isopentenyl diphosphate => Geranyl diphosphate. Dimethylallyl diphosphate + Isopentenyl diphosphate <=> Diphosphate + Geranyl diphosphate (R01658, EC 2.5.1.1). Catalysed by geranylgeranyl diphosphate synthase, type II: TVTCOM_28630.
Step 2: Geranyl diphosphate + Isopentenyl diphosphate => trans,trans-Farnesyl diphosphate. Geranyl diphosphate + Isopentenyl diphosphate <=> Diphosphate + trans,trans-Farnesyl diphosphate (R02003, EC 2.5.1.10). Catalysed by geranylgeranyl diphosphate synthase, type II: TVTCOM_28630.
Step 3: trans,trans-Farnesyl diphosphate + Isopentenyl diphosphate => Geranylgeranyl diphosphate. trans,trans-Farnesyl diphosphate + Isopentenyl diphosphate <=> Diphosphate + Geranylgeranyl diphosphate (R02061, EC 2.5.1.29). Catalysed by geranylgeranyl diphosphate synthase, type II: TVTCOM_28630.

Further reactions:
  trans,trans-Farnesyl diphosphate => di-trans,poly-cis-Undecaprenyl diphosphate. trans,trans-Farnesyl diphosphate + 8 Isopentenyl diphosphate <=> di-trans,poly-cis-Undecaprenyl diphosphate + 8 Diphosphate (R06447, EC 2.5.1.31). Catalysed by undecaprenyl diphosphate synthase: uppS (TVTCOM_13490), ispU (TVTCOM_21280).
